Organism: Luteitalea pratensis DSM 100886, genome GCF_001618865.1 (Acidobacteriota); 4 of 6 orthologous groups of one pathway present.

- PpsA, Phosphoenolpyruvate synthase/pyruvate phosphate dikinase (COG0574; EC 2.7.9.1;EC 2.7.9.2): LuPra_RS15965 (WP_110171661.1, 954 aa)
- PckA, Phosphoenolpyruvate carboxykinase, ATP-dependent (COG1866; EC 4.1.1.49): LuPra_RS33750 (WP_237050634.1, 128 aa), LuPra_RS33755 (WP_257724534.1, 282 aa)
- PckG, Phosphoenolpyruvate carboxykinase, GTP-dependent (COG1274; EC 4.1.1.32): LuPra_RS10175 (WP_110170642.1, 610 aa)
- SuhB, Archaeal fructose-1,6-bisphosphatase (COG0483; EC 3.1.3.11): LuPra_RS16945 (WP_110171834.1, 277 aa)
Not found in this genome: Fbp (COG0158), FbpC (COG3855)

Pathway or system: Gluconeogenesis.
